Gluconeogenesis in Pseudalgibacter alginicilyticus HZ22

Genome GCF_001310225.1 (Bacteroidota); 2 of 6 orthologous groups present.

- PckA, Phosphoenolpyruvate carboxykinase, ATP-dependent (COG1866; EC 4.1.1.49): APS56_RS03140 (WP_054724691.1, 542 aa)
- Fbp, Fructose-1,6-bisphosphatase (COG0158; EC 3.1.3.11): APS56_RS09495 (WP_054727526.1, 335 aa)
Not found in this genome: PpsA (COG0574), PckG (COG1274), FbpC (COG3855), SuhB (COG0483)
